# Oxidative phosphorylation - Dehalogenimonas lykanthroporepellens
KEGG pathway dly00190
Organism: Dehalogenimonas lykanthroporepellens (Prokaryotes > Bacteria > Chloroflexota > Dehalogenimonas)
Genes are placed on KEGG's reference pathway by orthology. The organism may not use every step.
Class: Metabolism > Energy metabolism

Reactions:
  Ubiquinone + NADH + H+ => Ubiquinol + NAD+. Ubiquinone + NADH + H+ + 4 H+ <=> Ubiquinol + NAD+ + 4 H+ (R11945, EC 7.1.1.2). Catalysed by NADH-quinone oxidoreductase subunit A: Dehly_0831; NADH-quinone oxidoreductase subunit B: Dehly_0832; NADH-quinone oxidoreductase subunit C: Dehly_0833; NADH-quinone oxidoreductase subunit D: Dehly_0834; NADH-quinone oxidoreductase subunit E: Dehly_0229, Dehly_0625; NADH-quinone oxidoreductase subunit F: Dehly_0228; NADH-quinone oxidoreductase subunit H: Dehly_0835; NADH-quinone oxidoreductase subunit L: Dehly_0839; NADH-quinone oxidoreductase subunit M: Dehly_0840; NADH-quinone oxidoreductase subunit N: Dehly_0841; NAD(P)H-quinone oxidoreductase subunit 4L: Dehly_0838; NAD(P)H-quinone oxidoreductase subunit I: Dehly_0836.

Other genes on the map:
  Dehly_0549: ATP synthase F1, alpha subunit [K02111; EC 7.1.2.2, 7.2.2.1]
  Dehly_0551: ATP synthase F1, beta subunit [K02112; EC 7.1.2.2, 7.2.2.1]
  Dehly_0550: ATP synthase F1, gamma subunit [K02115]
  Dehly_0548: ATP synthase F1, delta subunit [K02113]
  Dehly_0552: ATP synthase F1, epsilon subunit [K02114]
  Dehly_0545: ATP synthase F0, A subunit [K02108]
  Dehly_0547: ATP synthase F0, B subunit [K02109]
  Dehly_0546: ATP synthase F0, C subunit [K02110]
  Dehly_0581: Inorganic diphosphatase [K01507; EC 3.6.1.1]

Modules complete in this genome:
  F-type ATPase, prokaryotes and chloroplasts (M00157)
